phospholipid remodeling (phosphatidylethanolamine, yeast) in Undaria pinnatifida
Subsystem of phaeogem Undaria pinnatifida, a genome-scale metabolic model of Undaria pinnatifida. It holds 4 reactions and 52 genes.

1. glycerophosphorylethanolamine phosphodiesterase
   sn-glycero-3-phosphoethanolamine + H2O -> sn-glycerol 3-phosphate + ethanolamine + H+  (cytosol)
   Genes: (UNPIN2721CG0010 and UNPIN0434CG0140 and UNPIN1327CG0030 and UNPIN0615CG0010) or (UNPIN0950CG0050) or (UNPIN0434CG0140) or (UNPIN0197CG0060) or (UNPIN2721CG0010 and UNPIN1327CG0030 and UNPIN0615CG0010) or (UNPIN0035CG0220) or (UNPIN0185CG0130) or (UNPIN0017CG0110) or (UNPIN0032CG0750)

2. lysophospholipase
   1-(oleoyl)-sn-glycero-3-phosphoethanolamine + H2O -> sn-glycero-3-phosphoethanolamine + oleate + H+  (cytosol)
   Genes: (UNPIN0450CG0040) or (UNPIN3484CG0010) or (UNPIN0167CG0260) or (UNPIN0735CG0110 and UNPIN0484CG0010) or (UNPIN0803CG0070 and UNPIN1215CG0010) or (UNPIN0901CG0030) or (UNPIN0004CG0790) or (UNPIN1855CG0010 and UNPIN0227CG0050) or (UNPIN2590CG0010 and UNPIN0085CG0160) or (UNPIN1617CG0020)

3. RXN-15036
   oleoyl-CoA + 1-(oleoyl)-sn-glycero-3-phosphoethanolamine <-> 1-18:1-2-18:1-phosphatidylethanolamine + CoA  (cytosol)
   Genes: (UNPIN0081CG0220) or (UNPIN0171CG0100) or (UNPIN0032CG0030 and UNPIN0756CG0020)

4. phospholipase A2
   1-18:1-2-18:1-phosphatidylethanolamine + H2O -> 1-(oleoyl)-sn-glycero-3-phosphoethanolamine + oleate + H+  (cytosol)
   Genes: (UNPIN0095CG0320) or (UNPIN0803CG0070 and UNPIN1215CG0010) or (UNPIN0494CG0010) or (UNPIN0073CG0410) or (UNPIN0269CG0020) or (UNPIN0455CG0130) or (UNPIN0004CG0790) or (UNPIN1399CG0030 and UNPIN0333CG0030 and UNPIN1455CG0020 and UNPIN0333CG0050 and UNPIN1399CG0010 and UNPIN0333CG0090 and UNPIN0893CG0020 and UNPIN0333CG0040 and UNPIN0893CG0030 and UNPIN0893CG0010 and UNPIN0333CG0020 and UNPIN1399CG0020) or (UNPIN1855CG0010 and UNPIN0227CG0050) or (UNPIN0491CG0010 and UNPIN2190CG0030) or (UNPIN2364CG0020 and UNPIN3311CG0020 and UNPIN1348CG0030) or (UNPIN0021CG0120) or (UNPIN0100CG0060)

Genes: UNPIN2721CG0010, UNPIN0434CG0140, UNPIN1327CG0030, UNPIN0615CG0010, UNPIN0950CG0050, UNPIN0197CG0060, UNPIN0035CG0220, UNPIN0185CG0130, UNPIN0017CG0110, UNPIN0032CG0750, UNPIN0450CG0040, UNPIN3484CG0010, UNPIN0167CG0260, UNPIN0735CG0110, UNPIN0484CG0010, UNPIN0803CG0070, UNPIN1215CG0010, UNPIN0901CG0030, UNPIN0004CG0790, UNPIN1855CG0010, UNPIN0227CG0050, UNPIN2590CG0010, UNPIN0085CG0160, UNPIN1617CG0020, UNPIN0081CG0220, UNPIN0171CG0100, UNPIN0032CG0030, UNPIN0756CG0020, UNPIN0095CG0320, UNPIN0494CG0010, UNPIN0073CG0410, UNPIN0269CG0020, UNPIN0455CG0130, UNPIN1399CG0030, UNPIN0333CG0030, UNPIN1455CG0020, UNPIN0333CG0050, UNPIN1399CG0010, UNPIN0333CG0090, UNPIN0893CG0020, UNPIN0333CG0040, UNPIN0893CG0030, UNPIN0893CG0010, UNPIN0333CG0020, UNPIN1399CG0020, UNPIN0491CG0010, UNPIN2190CG0030, UNPIN2364CG0020, UNPIN3311CG0020, UNPIN1348CG0030, UNPIN0021CG0120, UNPIN0100CG0060